MapMan bin: Cell cycle organisation > mitosis and meiosis > meiotic recombination
Species: Ananas comosus
Database: MapMan bin assignment (PLAZA 5.0)
Identifier: 13.3.5
Parent bin: Cell cycle organisation > mitosis and meiosis
Child terms with annotated genes: Cell cycle organisation > mitosis and meiosis > meiotic recombination > meiotic initiation (4); Cell cycle organisation > mitosis and meiosis > meiotic recombination > meiotic double strand break initiation (8); Cell cycle organisation > mitosis and meiosis > meiotic recombination > meiotic double strand break processing (6); Cell cycle organisation > mitosis and meiosis > meiotic recombination > DNA strand exchange (14); Cell cycle organisation > mitosis and meiosis > meiotic recombination > meiotic crossover (24); Cell cycle organisation > mitosis and meiosis > meiotic recombination > meiotic exit (2)

Cell cycle organisation > mitosis and meiosis > meiotic recombination > meiotic initiation (4):
Aco015110 Aco004145 LOC109710644 Aco005830

Cell cycle organisation > mitosis and meiosis > meiotic recombination > meiotic double strand break initiation (8):
Aco000558, Aco009261, Aco011758, Aco012761, Aco018173, Aco021409, Aco026861, LOC109711197

Cell cycle organisation > mitosis and meiosis > meiotic recombination > meiotic double strand break processing (6):
- Aco016109
- Aco029133
- LOC109725120 (protein gamma response 1)
- Aco007681
- Aco008496
- Aco012789

Cell cycle organisation > mitosis and meiosis > meiotic recombination > DNA strand exchange (14):
- Aco009249
- Aco018690
- Aco004237
- Aco031436
- Aco024050
- Aco017111
- LOC109708014 (replication protein A 32 kDa subunit B)
- Aco006355
- Aco017615
- Aco028454
- Aco016399
- Aco015727
- Aco012141
- LOC109708802 (replication protein A 14 kDa subunit)

Cell cycle organisation > mitosis and meiosis > meiotic recombination > meiotic crossover (24):
- Aco003260
- Aco003588
- Aco003649
- Aco003697
- Aco004200
- Aco005115
- Aco006141
- Aco007308
- Aco010527
- Aco012829
- Aco014627
- Aco016239
- Aco016290
- Aco018369
- Aco018904
- Aco021769
- Aco029255
- LOC109708826 (crossover junction endonuclease MUS81)
- LOC109711479 (uncharacterized ATP-dependent helicase YprA)
- LOC109712428 (uncharacterized LOC109712428)
- LOC109719926 (TPR repeat-containing protein ZIP4)
- LOC109725392 (synaptonemal complex protein ZEP1-like)
- LOC109728785 (flap endonuclease GEN-like 1)
- LOC109729021 (flap endonuclease GEN-like 2)

Cell cycle organisation > mitosis and meiosis > meiotic recombination > meiotic exit (2):
Aco008416 LOC109703573
